# Glycerophospholipid metabolism - Enterobacter pasteurii
KEGG pathway ept00564
Organism: Enterobacter pasteurii (Prokaryotes > Bacteria > Enterobacteria > Enterobacter)
Genes are placed on KEGG's reference pathway by orthology. The organism may not use every step.
Class: Metabolism > Lipid metabolism

## Phosphatidylethanolamine (PE) biosynthesis, PA => PS => PE (module M00093, complete in this genome)
1. Phosphatidate => CDP-diacylglycerol. CTP + Phosphatidate <=> Diphosphate + CDP-diacylglycerol (R01799, EC 2.7.7.41). Catalysed by phosphatidate cytidylyltransferase: cdsA (HWQ17_08485).
2. CDP-diacylglycerol => Phosphatidylserine. CDP-diacylglycerol + L-Serine <=> CMP + Phosphatidylserine (R01800, EC 2.7.8.8). Catalysed by CDP-diacylglycerol---serine O-phosphatidyltransferase: pssA (HWQ17_19180).
3. Phosphatidylserine => Phosphatidylethanolamine. Phosphatidylserine <=> Phosphatidylethanolamine + CO2 (R02055, EC 4.1.1.65). Catalysed by phosphatidylserine decarboxylase: psd (HWQ17_10495).

## Further reactions
- 1,2-Diacyl-sn-glycerol => Phosphatidate. ATP + 1,2-Diacyl-sn-glycerol <=> ADP + Phosphatidate (R02240, EC 2.7.1.107). Catalysed by diacylglycerol kinase (ATP): HWQ17_11580.
- Phosphatidylcholine => 1-Acyl-sn-glycero-3-phosphocholine. Phosphatidylcholine + H2O <=> 1-Acyl-sn-glycero-3-phosphocholine + Fatty acid (R01315, EC 3.1.1.4). Catalysed by phospholipase A1/A2: pldA (HWQ17_12125).
- Phosphatidylcholine => 2-Acyl-sn-glycero-3-phosphocholine. Phosphatidylcholine + H2O <=> 2-Acyl-sn-glycero-3-phosphocholine + Fatty acid (R01316, EC 3.1.1.32). Catalysed by phospholipase A1/A2: pldA.
- sn-Glycero-3-phosphocholine => sn-Glycerol 3-phosphate + Choline. sn-Glycero-3-phosphocholine + H2O <=> Choline + sn-Glycerol 3-phosphate (R01030, EC 3.1.4.46). Catalysed by glycerophosphoryl diester phosphodiesterase: ugpQ (HWQ17_14845), glpQ (HWQ17_20560).
- sn-Glycerol 3-phosphate <=> Glycerone phosphate. sn-Glycerol 3-phosphate + NAD+ <=> Glycerone phosphate + NADH + H+ (R00842, EC 1.1.1.94). Catalysed by glycerol-3-phosphate dehydrogenase (NAD(P)+): gpsA (HWQ17_12315).
- 1-Acyl-sn-glycerol 3-phosphate => Phosphatidate. Phosphatidate + CoA <=> 1-Acyl-sn-glycerol 3-phosphate + Acyl-CoA (R02241, EC 2.3.1.51). Catalysed by 1-acyl-sn-glycerol-3-phosphate acyltransferase: plsC (HWQ17_17030).
- sn-Glycerol 3-phosphate <=> Glycerone phosphate. sn-Glycerol 3-phosphate + NADP+ <=> Glycerone phosphate + NADPH + H+ (R00844, EC 1.1.1.94). Catalysed by glycerol-3-phosphate dehydrogenase (NAD(P)+): gpsA.
- sn-Glycerol 3-phosphate <=> Glycerone phosphate. sn-Glycerol 3-phosphate + FAD <=> Glycerone phosphate + FADH2 (R00848, EC 1.1.5.3). Catalysed by glycerol-3-phosphate dehydrogenase: glpD (HWQ17_14930), glpA (HWQ17_20550); glycerol-3-phosphate dehydrogenase subunit B: glpB (HWQ17_20545); glycerol-3-phosphate dehydrogenase subunit C: glpC (HWQ17_20540).
- sn-Glycerol 3-phosphate => 1-Acyl-sn-glycerol 3-phosphate. sn-Glycerol 3-phosphate + Acyl-CoA <=> 1-Acyl-sn-glycerol 3-phosphate + CoA (R00851, EC 2.3.1.15). Catalysed by glycerol-3-phosphate O-acyltransferase: plsB (HWQ17_11585).
- sn-Glycerol 3-phosphate => 1-Acyl-sn-glycerol 3-phosphate. Acyl phosphate + sn-Glycerol 3-phosphate <=> 1-Acyl-sn-glycerol 3-phosphate + Orthophosphate (R12241, EC 2.3.1.275). Catalysed by acyl phosphate:glycerol-3-phosphate acyltransferase: plsY (HWQ17_16850).
- Phosphatidylserine => 2-Acyl-sn-glycero-3-phosphoserine. Phosphatidylserine + H2O <=> 2-Acyl-sn-glycero-3-phosphoserine + Fatty acid (R04034, EC 3.1.1.32). Catalysed by phospholipase A1/A2: pldA.
- Phosphatidylethanolamine => 1-Acyl-sn-glycero-3-phosphoethanolamine. Phosphatidylethanolamine + H2O <=> 1-Acyl-sn-glycero-3-phosphoethanolamine + Fatty acid (R02053, EC 3.1.1.4). Catalysed by phospholipase A1/A2: pldA.
- sn-Glycero-3-phosphoethanolamine => Ethanolamine + sn-Glycerol 3-phosphate. sn-Glycero-3-phosphoethanolamine + H2O <=> Ethanolamine + sn-Glycerol 3-phosphate (R01470, EC 3.1.4.46). Catalysed by glycerophosphoryl diester phosphodiesterase: ugpQ, glpQ.
- Phosphatidylethanolamine => 2-Acyl-sn-glycero-3-phosphoethanolamine. Phosphatidylethanolamine + H2O <=> 2-Acyl-sn-glycero-3-phosphoethanolamine + Fatty acid (R02054, EC 3.1.1.32). Catalysed by phospholipase A1/A2: pldA.
- 2-Acyl-sn-glycero-3-phosphoethanolamine => Phosphatidylethanolamine. Acyl-[acyl-carrier protein] + 2-Acyl-sn-glycero-3-phosphoethanolamine <=> Acyl-carrier protein + Phosphatidylethanolamine (R04864, EC 2.3.1.40). Catalysed by acyl-[acyl-carrier-protein]-phospholipid O-acyltransferase / long-chain-fatty-acid--[acyl-carrier-protein] ligase: aas (HWQ17_17895).
- CDP-diacylglycerol => Phosphatidate. CDP-diacylglycerol + H2O <=> CMP + Phosphatidate (R01797, EC 3.6.1.26). Catalysed by CDP-diacylglycerol pyrophosphatase: HWQ17_13860.
- CDP-diacylglycerol => Phosphatidylglycerophosphate. CDP-diacylglycerol + sn-Glycerol 3-phosphate <=> CMP + Phosphatidylglycerophosphate (R01801, EC 2.7.8.5). Catalysed by CDP-diacylglycerol---glycerol-3-phosphate 3-phosphatidyltransferase: pgsA (HWQ17_21895).
- Phosphatidylglycerophosphate => Phosphatidylglycerol. Phosphatidylglycerophosphate + H2O <=> Phosphatidylglycerol + Orthophosphate (R02029, EC 3.1.3.27). Catalysed by phosphatidylglycerophosphatase B: pgpB (HWQ17_00695); phosphatidylglycerophosphatase C: yfhb (HWQ17_19310).
- Phosphatidylglycerol => Cardiolipin. 2 Phosphatidylglycerol <=> Cardiolipin + Glycerol (R07390, EC 2.7.8.-). Catalysed by cardiolipin synthase A/B: cls (HWQ17_00515), clsB (HWQ17_05920).

## Other genes on the map
- pldB (HWQ17_12105): lysophospholipase L2 [K01048; EC 3.1.1.5]

## Modules complete in this genome
- Phosphatidylethanolamine (PE) biosynthesis, PA => PS => PE (M00093)
